Organism: Sulfobacillus thermosulfidooxidans DSM 9293. Proteins placed by automatic annotation (unreviewed entries).

Sub-pathway: dimethylallyl diphosphate from (2E)-4-hydroxy-3-methylbutenyl diphosphate
Step 1 of 1: 4-hydroxy-3-methylbut-2-enyl diphosphate reductase (EC 1.17.7.4). Genes: ispH (SAMN00768000_2118, A0A1W1WGD3)
  isopentenyl diphosphate + 2 oxidized [2Fe-2S]-[ferredoxin] + H2O = (2E)-4-hydroxy-3-methylbut-2-enyl diphosphate + 2 reduced [2Fe-2S]-[ferredoxin] + 2 H(+) [RHEA:24488]
  dimethylallyl diphosphate + 2 oxidized [2Fe-2S]-[ferredoxin] + H2O = (2E)-4-hydroxy-3-methylbut-2-enyl diphosphate + 2 reduced [2Fe-2S]-[ferredoxin] + 2 H(+) [RHEA:24825]

Pathway: dimethylallyl diphosphate biosynthesis (isoprenoid biosynthesis) in Sulfobacillus thermosulfidooxidans DSM 9293.
